A KEGG organism pathway
Organism: Neotabrizicola shimadae (Prokaryotes > Bacteria > Alphaproteobacteria > Neotabrizicola)
Derived from the reference map by orthology, which does not show that the pathway is active here.

[Genes]
  fliE (JO391_20080): flagellar hook-basal body complex protein FliE [K02408]
  fliF (JO391_19235): flagellar M-ring protein FliF [K02409]
  JO391_07770: flagellar motor switch protein FliG [K02410]
  JO391_20095: FliI/YscN family ATPase [K02412; EC 7.4.2.8]
  JO391_19240: flagellar basal body-associated FliL family protein [K02415]
  JO391_20050: flagellar basal body-associated FliL family protein [K02415]
  JO391_04790: FliM/FliN family flagellar motor switch protein [K02416]
  JO391_19225: FliM/FliN family flagellar motor switch protein [K02417]
  fliP (JO391_19220): flagellar type III secretion system pore protein FliP [K02419]
  JO391_20075: flagellar biosynthetic protein FliQ [K02420]
  JO391_19275: flagellar biosynthetic protein FliR [K02421]
  flhA (JO391_19270): flagellar biosynthesis protein FlhA [K02400]
  JO391_19280: flagellar biosynthesis protein FlhB [K02401]
  flgA (JO391_20060): flagellar basal body P-ring formation protein FlgA [K02386]
  JO391_20090: FlgB family protein [K02387]
  flgC (JO391_20085): flagellar basal body rod protein FlgC [K02388]
  flgD (JO391_20130): flagellar hook assembly protein FlgD [K02389]
  JO391_19200: flagellar hook-basal body complex protein [K02390]
  JO391_20070: flagellar hook-basal body complex protein [K02391]
  flgG (JO391_20065): flagellar basal-body rod protein FlgG [K02392]
  JO391_20055: flagellar basal body L-ring protein FlgH [K02393]
  JO391_19215: flagellar basal body P-ring protein FlgI [K02394]
  flgK (JO391_19205): flagellar hook-associated protein FlgK [K02396]
  JO391_19210: flagellar biosynthesis protein FlgL [K02397]
  JO391_20115: flagellin [K02406]
  motA (JO391_19255): flagellar motor stator protein MotA [K02556]
  JO391_19195: OmpA family protein [K02557]
  JO391_02265: peptidoglycan -binding protein [K02557]
  rpoD (JO391_03030): RNA polymerase sigma factor RpoD [K03086]

Name of this pathway: Flagellar assembly - Neotabrizicola shimadae
KEGG pathway nsm02040
Class: Cellular Processes > Cell motility
